Pyrimidine salvage in secondary endosymbiont of Ctenarytaina eucalypti

Genome GCF_000287335.1 (Gammaproteobacteria); 3 of 11 orthologous groups present.

- NrdB, Ribonucleotide reductase beta subunit (COG0208; EC 1.17.4.1): A359_RS00495 (WP_014887825.1, 376 aa)
- NrdA, Ribonucleotide reductase alpha subunit (COG0209; EC 1.17.4.1): A359_RS00500 (WP_014887826.1, 760 aa)
- Tdk, Thymidine kinase (COG1435; EC 2.7.1.21): A359_RS03950 (WP_014888591.1, 197 aa)
Not found in this genome: Cdd (COG0295), SsnA (COG0402), Upp (COG0035), PyrR (COG2065), Udk (COG0572), DeoA (COG0213), Udp (COG2820), URH1 (COG1957)
